Organism: Galdieria sulphuraria
Source: MapMan bin assignment (Mercator4 X4, Ensembl Plants 39)

Genes assigned to this bin (2):
- Gasu_59650 (histone H4)
- Gasu_36550 (histone H4)

MapMan bin: Chromatin organisation > histones > H4-type histone
Identifier: 12.1.5
Parent bin: Chromatin organisation > histones
